One subsystem of EMBL GEMs Leeia oryzae DSM 17879, a genome-scale metabolic model of Leeia oryzae DSM 17879: 3 reactions and 2 genes.
The model file names no subsystems; reactions are grouped by the subsystem or pathway that their identifiers have in BiGG, VMH, KEGG or MetaCyc, so a group may be only a fragment of its pathway.

1. HPA permease
   H+ [periplasm] + 3 Hydroxyphenylacetic acid [periplasm] → H+ [cytosol] + 3 Hydroxyphenylacetic acid [cytosol]
   Genes: WP_018153071.1

2. HPA monooxygenase, EC 1.14.14.9
   H+ + NADH + O2 + 3 Hydroxyphenylacetic acid → H2O + NAD+ + 3-4-Dihydroxyphenylacetate  (cytosol)

3. Phenylacetic acid transport via outer membrane porin
   Phenylacetic acid [extracellular space] ⇌ Phenylacetic acid [periplasm]
   Genes: WP_018150350.1

Genes: WP_018153071.1, WP_018150350.1

Subsystem: Aromatic Acid Breakdown